AGORA2 Lactobacillus plantarum ZJ316: Squalene and cholesterol synthesis
Organism: Lactobacillus plantarum ZJ316
7 reactions and 16 genes.
Reactions are grouped by the subsystem they have in other AGORA2 strains.

1. (2E,6E)-farnesyl-diphosphate diphosphate-lyase(alpha-farnesene-forming) (FDPDPL)
   Farnesyl diphosphate ⇌ alpha-Farnesene + Diphosphate  (cytoplasm)
   Genes: WP_003640721.1 or ZJ316_RS09535

2. Hydroxymethylglutaryl CoA reductase (ir) (HMGCOARxi), EC 1.1.1.88
   2 proton + Hydroxymethylglutaryl-CoA + 2 Nicotinamide adenine dinucleotide - reduced → Coenzyme A + (R)-mevalonate + 2 Nicotinamide adenine dinucleotide  (cytoplasm)
   Genes: ZJ316_RS02910

3. Mevalonate Kinase (ATP) Cytosol (MEVK1c)
   ATP + (R)-mevalonate → (R)-5-phosphonatomevalonate(3-) + ADP + proton  (cytoplasm)
   Genes: WP_015380329.1 or ZJ316_RS08315 or ZJ316_RS14685 or WP_015380991.1 or C7M33_RS07090 [WP_003641780.1] or ZJ316_RS01865

4. Phosphomevalonate Kinase, Cytosol (PMEVKc)
   (R)-5-phosphonatomevalonate(3-) + ATP → (R)-5-Diphosphomevalonate + ADP  (cytoplasm)
   Genes: C7M33_RS13640 [WP_003644360.1] or ZJ316_RS08305

5. Diphosphomevalonate Decarboxylase, Cytosol (DPMVDc)
   (R)-5-Diphosphomevalonate + ATP → ADP + Carbon dioxide + Isopentenyl diphosphate + hydrogenphosphate  (cytoplasm)
   Genes: WP_033099041.1 or ZJ316_RS08310

6. Isopentenyl-Diphosphate D-Isomerase (IPDDI), EC 5.3.3.2
   Isopentenyl diphosphate ⇌ Dimethylallyl diphosphate  (cytoplasm)
   Genes: ZJ316_RS08300

7. Hydroxymethylglutaryl CoA synthase (HMGCOAS), EC 2.3.3.10
   Coenzyme A + proton + Hydroxymethylglutaryl-CoA ⇌ Acetoacetyl-CoA + Acetyl-CoA + Water  (cytoplasm)
   Genes: ZJ316_RS09665 or WP_015380455.1

Genes: WP_033099041.1, ZJ316_RS08310, WP_003640721.1, ZJ316_RS09535, ZJ316_RS02910, ZJ316_RS09665, WP_015380455.1, ZJ316_RS08300, WP_015380329.1, ZJ316_RS08315, ZJ316_RS14685, WP_015380991.1, C7M33_RS07090, ZJ316_RS01865, C7M33_RS13640, ZJ316_RS08305